Oxidative phosphorylation in Pseudomonas helleri

Class: Energy metabolism. Proteins placed by automatic annotation (unreviewed entries).

Member: cytochrome-c oxidase (EC 7.1.1.9). Genes: ccoN (GHO30_06440, A0A0J6IB39), ccoN (GHO30_06420, A0A6A7Z963)
  4 Fe(II)-[cytochrome c] + O2 + 8 H(+)(in) = 4 Fe(III)-[cytochrome c] + 2 H2O + 4 H(+)(out) [RHEA:11436]
Other members. Genes: ccoP (GHO30_06425, A0A6A7Z968), ccoP (GHO30_06405, A0A6A7ZAJ6)
